L-methionine biosynthesis via de novo pathway in Rhizobacter koreensis

Class: Amino-acid biosynthesis. Proteins placed by automatic annotation (unreviewed entries).

Sub-pathway: L-homoserine from L-aspartate
Step 1 of 3: aspartate kinase (EC 2.7.2.4). Genes: HQN59_17880 (A0A7Y6TY08)
  L-aspartate + ATP = 4-phospho-L-aspartate + ADP [RHEA:23776]
Step 2 of 3: aspartate-semialdehyde dehydrogenase (EC 1.2.1.11). Genes: asd (HQN59_05445, A0A7Y6NL70)
  L-aspartate 4-semialdehyde + phosphate + NADP(+) = 4-phospho-L-aspartate + NADPH + H(+) [RHEA:24284]

Sub-pathway: O-succinyl-L-homoserine from L-homoserine
Step 1 of 1: homoserine O-succinyltransferase (EC 2.3.1.46). Genes: metXS (HQN59_02035, A0A7Y6NK08)
  L-homoserine + succinyl-CoA = O-succinyl-L-homoserine + CoA [RHEA:22008]

Sub-pathway: L-homocysteine from O-succinyl-L-homoserine
Step 1 of 1. Genes: metZ (HQN59_05390, A0A7Y6NL38)
  O-succinyl-L-homoserine + hydrogen sulfide = L-homocysteine + succinate [RHEA:27826]

Sub-pathway: L-methionine from L-homocysteine (MetH route)
Step 1 of 1: methionine synthase (EC 2.1.1.13). Genes: metH (HQN59_00285, A0A7Y6TUP1)
  (6S)-5-methyl-5,6,7,8-tetrahydrofolate + L-homocysteine = (6S)-5,6,7,8-tetrahydrofolate + L-methionine [RHEA:11172]

Not placed at a step:
Other members. Genes: HQN59_10740 (A0A7Y6NNA7)
